UMP biosynthesis via de novo pathway in Peptoanaerobacter stomatis

Class: Pyrimidine metabolism. Proteins placed by automatic annotation (unreviewed entries).

Sub-pathway: (S)-dihydroorotate from bicarbonate
Step 2 of 3: aspartate carbamoyltransferase (EC 2.1.3.2). Genes: pyrB (HMPREF1143_1890, J5U4P4)
  carbamoyl phosphate + L-aspartate = N-carbamoyl-L-aspartate + phosphate + H(+) [RHEA:20013]
Step 3 of 3: dihydroorotase (EC 3.5.2.3). Genes: pyrC (HMPREF1143_1896, J4W088)
  (S)-dihydroorotate + H2O = N-carbamoyl-L-aspartate + H(+) [RHEA:24296]

Sub-pathway: orotate from (S)-dihydroorotate (NAD(+) route)
Step 1 of 1: dihydroorotate dehydrogenase (NAD(+)) (EC 1.3.1.14). Genes: pyrD (HMPREF1143_1894, J6H331)
  (S)-dihydroorotate + NAD(+) = orotate + NADH + H(+) [RHEA:13513]
  (S)-dihydroorotate + A = orotate + AH2 [RHEA:18073]

Sub-pathway: UMP from orotate
Step 1 of 2: orotate phosphoribosyltransferase (EC 2.4.2.10). Genes: pyrE (HMPREF1143_1891, G9XB89)
  orotidine 5'-phosphate + diphosphate = orotate + 5-phospho-alpha-D-ribose 1-diphosphate [RHEA:10380]
Step 2 of 2: orotidine-5'-phosphate decarboxylase (EC 4.1.1.23). Genes: pyrF (HMPREF1143_1892, J6HA72)
  orotidine 5'-phosphate + H(+) = UMP + CO2 [RHEA:11596]
